MapMan bin: RNA processing > pre-RNA splicing > U2-type-intron-specific major spliceosome > U1 small nuclear ribonucleoprotein particle (snRNP) > accessory protein activities > pre-mRNA-processing protein (PRP39)
Species: Spirodela polyrhiza
Database: MapMan bin assignment (MapMan store resource 545)
Identifier: 16.1.1.1.5.3
Parent bin: RNA processing > pre-RNA splicing > U2-type-intron-specific major spliceosome > U1 small nuclear ribonucleoprotein particle (snRNP) > accessory protein activities

Genes assigned to this bin (2):
- spipo19g0029800
- spipo1g0010200
